EMBL GEMs Massilimaliae massiliensis Marseille P2963: Pyruvate metabolism
Organism: Massilimaliae massiliensis Marseille P2963
9 reactions and 15 genes.
The model file names no subsystems; reactions are grouped by the subsystem or pathway that their identifiers have in BiGG, VMH, KEGG or MetaCyc, so a group may be only a fragment of its pathway.

1. Acetate kinase, EC 2.7.2.15
   Acetate + ATP ⇌ Acetyl phosphate + ADP  (cytosol)
   Genes: WP_077533538.1

2. Aldose reductase (acetol)
   Acetol + H+ + NADPH → (S)-Propane-1,2-diol + NADP+  (cytosol)

3. Lactate racemase, EC 5.1.2.1
   L-Lactate ⇌ D-Lactate  (cytosol)
   Genes: WP_077533856.1

4. D-Lactaldehyde NAD+ oxidoreductase (glutathione-formylating)
   Reduced glutathione + D-Lactaldehyde + NAD+ ⇌ H+ + (R)-S-Lactoylglutathione + NADH  (cytosol)

5. Oxaloacetate decarboxylase, EC 4.1.1.3
   H+ + Oxaloacetate → CO2 + Pyruvate  (cytosol)
   Genes: WP_077532280.1 or WP_077532946.1

6. Pyruvate formate lyase, EC 2.3.1.54
   CoA + Pyruvate → Acetyl-CoA + Formate  (cytosol)
   Genes: WP_077533458.1 or (WP_077533457.1 and WP_077533458.1) or (WP_077533863.1 and WP_077533864.1) or (WP_077533863.1 and WP_077534207.1) or (WP_077533864.1 and WP_077534208.1)

7. Acetaldehyde dehydrogenase (acetylating), EC 1.2.1.10
   Acetaldehyde + CoA + NAD+ ⇌ Acetyl-CoA + H+ + NADH  (cytosol)
   Genes: WP_077534413.1 or (WP_077533363.1 and WP_077534461.1)

8. Alcohol dehydrogenase  reverse rxn  acetaldehyde   ethanol, EC 1.1.1.71
   Acetaldehyde + H+ + NADH → Ethanol + NAD+  (cytosol)
   Genes: WP_077532195.1

9. Alcohol dehydrogenase (ethanol), EC 1.1.1.71
   Ethanol + NAD+ ⇌ Acetaldehyde + H+ + NADH  (cytosol)
   Genes: WP_077532195.1 or WP_077533051.1

Genes: WP_077534413.1, WP_077533363.1, WP_077534461.1, WP_077533538.1, WP_077532195.1, WP_077533051.1, WP_077533856.1, WP_077532280.1, WP_077532946.1, WP_077533458.1, WP_077533457.1, WP_077533863.1, WP_077533864.1, WP_077534207.1, WP_077534208.1